Glycerol degradation via glycerol kinase pathway in Novosphingobium umbonatum

Class: Polyol metabolism. Proteins placed by automatic annotation (unreviewed entries).

Sub-pathway: sn-glycerol 3-phosphate from glycerol
Step 1 of 1: glycerol kinase (EC 2.7.1.30). Genes: glpK (EOE18_04625, A0A3S2UVH5)
  glycerol + ATP = sn-glycerol 3-phosphate + ADP + H(+) [RHEA:21644]
